# 3-methylglutaconic aciduria type 1 pathway

Organism: Heterocephalus glaber
Source: Rat Genome Database Pathway Ontology annotations
Evidence codes: ISO sequence orthology

A rare autosomal recessive condition resulting from alterations in leucine metabolism.

Genes annotated directly: ISO from SMPDB (28):
- Abat (4-aminobutyrate aminotransferase)
- Acaa2 (acetyl-CoA acyltransferase 2)
- Acad8 (acyl-CoA dehydrogenase family member 8)
- Acadm (acyl-CoA dehydrogenase medium chain)
- Acads (acyl-CoA dehydrogenase short chain)
- Acadsb (acyl-CoA dehydrogenase short/branched chain)
- Acat1 (acetyl-CoA acetyltransferase 1)
- Aldh2 (aldehyde dehydrogenase 2 family member)
- Aldh6a1 (aldehyde dehydrogenase 6 family member A1)
- Auh (AU RNA binding methylglutaconyl-CoA hydratase)
- Bcat1 (branched chain amino acid transaminase 1)
- Bckdha (branched chain keto acid dehydrogenase E1 subunit alpha)
- Bckdhb (branched chain keto acid dehydrogenase E1 subunit beta)
- Dbt (dihydrolipoamide branched chain transacylase E2)
- Dld (dihydrolipoamide dehydrogenase)
- Echs1 (enoyl-CoA hydratase, short chain 1)
- Hibadh (3-hydroxyisobutyrate dehydrogenase)
- Hibch (3-hydroxyisobutyryl-CoA hydrolase)
- Hmgcl (3-hydroxy-3-methylglutaryl-CoA lyase)
- Hmgcs2 (3-hydroxy-3-methylglutaryl-CoA synthase 2)
- Hsd17b10 (hydroxysteroid 17-beta dehydrogenase 10)
- Mccc1 (methylcrotonyl-CoA carboxylase subunit 1)
- Mccc2 (methylcrotonyl-CoA carboxylase subunit 2)
- Mcee (methylmalonyl-CoA epimerase)
- Mmut (methylmalonyl-CoA mutase)
- Oxct1 (3-oxoacid CoA-transferase 1)
- Pcca (propionyl-CoA carboxylase subunit alpha)
- Pccb (propionyl-CoA carboxylase subunit beta)

Identifier: PW:0002274
Synonyms: 3-methylglutaconyl-CoA hydratase deficiency pathway; 3MG-CoA hydratase deficiency pathway; MGA1 pathway; MGA type I pathway; type I 3-Methylglutaconic aciduria disease pathway; type I 3-Methylglutaconic aciduria pathway
Parent terms: is a inborn error of metabolism pathway
